Organism: Brassica oleracea
Source: MapMan bin assignment (PLAZA 5.0)

Genes assigned to this bin (1):
- BolC9t59630H

MapMan bin: Protein translocation > plasmodesmata intercellular trafficking > regulatory protein (MPB2C)
Identifier: 23.6.2
Parent bin: Protein translocation > plasmodesmata intercellular trafficking
